Organism: Rattus norvegicus
EC: 1.3.1.24

Function
Reduces the gamma-methene bridge of the open tetrapyrrole, biliverdin IX alpha, to bilirubin with the concomitant oxidation of a NADH or NADPH cofactor.

Reactions catalysed
Biliverdin + NAD => Bilirubin + NADH

Enzyme or complex: Biliverdin reductase A (Blvra, UniProt P46844)